Pathway: Biotin metabolism - Nitrosospira lacus
KEGG pathway nlc00780
Organism: Nitrosospira lacus (Prokaryotes > Bacteria > Betaproteobacteria > Nitrosospira)
The steps and any description are KEGG's general ones. This genome's genes are matched to them by orthology.
Class: Metabolism > Metabolism of cofactors and vitamins

Pimeloyl-ACP biosynthesis, BioC-BioH pathway, malonyl-ACP => pimeloyl-ACP (module M00572, complete in this genome):
Step 1: Malonyl-[acyl-carrier protein] => Malonyl-[acp] methyl ester. S-Adenosyl-L-methionine + Malonyl-[acyl-carrier protein] <=> S-Adenosyl-L-homocysteine + Malonyl-[acp] methyl ester (R09543, EC 2.1.1.197). Catalysed by malonyl-CoA O-methyltransferase: bioC (EBAPG3_012310).
Step 2: Malonyl-[acp] methyl ester => 3-Ketoglutaryl-[acp] methyl ester. Malonyl-[acp] methyl ester + Malonyl-[acyl-carrier protein] <=> 3-Ketoglutaryl-[acp] methyl ester + CO2 + Acyl-carrier protein (R10115, EC 2.3.1.179, 2.3.1.41). Catalysed by 3-oxoacyl-[acyl-carrier-protein] synthase I: EBAPG3_009525; 3-oxoacyl-[acyl-carrier-protein] synthase II: fabF (EBAPG3_012595), fabF (EBAPG3_004100).
Step 3: 3-Ketoglutaryl-[acp] methyl ester => 3-Hydroxyglutaryl-[acp] methyl ester. 3-Ketoglutaryl-[acp] methyl ester + NADPH + H+ <=> 3-Hydroxyglutaryl-[acp] methyl ester + NADP+ (R10116, EC 1.1.1.100). Catalysed by 3-oxoacyl-[acyl-carrier protein] reductase: fabG (EBAPG3_012605), EBAPG3_010050.
Step 4: 3-Hydroxyglutaryl-[acp] methyl ester => Enoylglutaryl-[acp] methyl ester. 3-Hydroxyglutaryl-[acp] methyl ester <=> Enoylglutaryl-[acp] methyl ester + H2O (R10117, EC 4.2.1.59). Catalysed by 3-hydroxyacyl-[acyl-carrier-protein] dehydratase: fabZ (EBAPG3_005465).
Step 5: Enoylglutaryl-[acp] methyl ester => Glutaryl-[acp] methyl ester. Enoylglutaryl-[acp] methyl ester + NADPH + H+ <=> Glutaryl-[acp] methyl ester + NADP+ (R10118, EC 1.3.1.10). Catalysed by enoyl-[acyl-carrier protein] reductase I: EBAPG3_000045.
Step 6: Glutaryl-[acp] methyl ester => 3-Ketopimeloyl-[acp] methyl ester. Glutaryl-[acp] methyl ester + Malonyl-[acyl-carrier protein] <=> 3-Ketopimeloyl-[acp] methyl ester + CO2 + Acyl-carrier protein (R10119, EC 2.3.1.179, 2.3.1.41). Catalysed by 3-oxoacyl-[acyl-carrier-protein] synthase I: EBAPG3_009525; 3-oxoacyl-[acyl-carrier-protein] synthase II: fabF.
Step 7: 3-Ketopimeloyl-[acp] methyl ester => 3-Hydroxypimeloyl-[acp] methyl ester. 3-Ketopimeloyl-[acp] methyl ester + NADPH + H+ <=> 3-Hydroxypimeloyl-[acp] methyl ester + NADP+ (R10120, EC 1.1.1.100). Catalysed by 3-oxoacyl-[acyl-carrier protein] reductase: fabG, EBAPG3_010050.
Step 8: 3-Hydroxypimeloyl-[acp] methyl ester => Enoylpimeloyl-[acp] methyl ester. 3-Hydroxypimeloyl-[acp] methyl ester <=> Enoylpimeloyl-[acp] methyl ester + H2O (R10121, EC 4.2.1.59). Catalysed by 3-hydroxyacyl-[acyl-carrier-protein] dehydratase: fabZ.
Step 9: Enoylpimeloyl-[acp] methyl ester => Pimeloyl-[acyl-carrier protein] methyl ester. Enoylpimeloyl-[acp] methyl ester + NADPH + H+ <=> Pimeloyl-[acyl-carrier protein] methyl ester + NADP+ (R10122, EC 1.3.1.10). Catalysed by enoyl-[acyl-carrier protein] reductase I: EBAPG3_000045.
Step 10: Pimeloyl-[acyl-carrier protein] methyl ester => Pimeloyl-[acyl-carrier protein]. Pimeloyl-[acyl-carrier protein] methyl ester + H2O <=> Pimeloyl-[acyl-carrier protein] + Methanol (R09725, EC 3.1.1.85). Catalysed by pimeloyl-[acyl-carrier protein] methyl ester esterase: bioH (EBAPG3_012315).

Biotin biosynthesis, pimeloyl-ACP/CoA => biotin (module M00123, complete in this genome):
Step 1: Pimeloyl-[acyl-carrier protein] => 8-Amino-7-oxononanoate. Pimeloyl-[acyl-carrier protein] + L-Alanine <=> 8-Amino-7-oxononanoate + Acyl-carrier protein + CO2 (R10124, EC 2.3.1.47). Catalysed by 8-amino-7-oxononanoate synthase: bioF (EBAPG3_012320), EBAPG3_001570.
Step 2: New starting compound: Pimeloyl-CoA => 8-Amino-7-oxononanoate. Pimeloyl-CoA + L-Alanine <=> 8-Amino-7-oxononanoate + CoA + CO2 (R03210, EC 2.3.1.47). Catalysed by 8-amino-7-oxononanoate synthase: bioF, EBAPG3_001570.
Step 3: 8-Amino-7-oxononanoate => 7,8-Diaminononanoate. S-Adenosyl-L-methionine + 8-Amino-7-oxononanoate <=> S-Adenosyl-4-methylthio-2-oxobutanoate + 7,8-Diaminononanoate (R03231, EC 2.6.1.62). Catalysed by adenosylmethionine---8-amino-7-oxononanoate aminotransferase: EBAPG3_000190.
Step 4: 7,8-Diaminononanoate => Dethiobiotin. ATP + 7,8-Diaminononanoate + CO2 <=> ADP + Orthophosphate + Dethiobiotin (R03182, EC 6.3.3.3). Catalysed by dethiobiotin synthetase: bioD (EBAPG3_012305).
Step 5: Dethiobiotin => Biotin. Dethiobiotin + Sulfur donor + 2 S-Adenosyl-L-methionine + 2 e- + 2 H+ <=> Biotin + 2 L-Methionine + 2 5'-Deoxyadenosine (R01078, EC 2.8.1.6). Catalysed by biotin synthase: bioB (EBAPG3_012325).

Further reactions:
* 8-Amino-7-(carboxyamino)nonanoate => Dethiobiotin. 8-Amino-7-(carboxyamino)nonanoate + ATP <=> Dethiobiotin + ADP + Orthophosphate (R12934, EC 6.3.3.3). Catalysed by dethiobiotin synthetase: bioD.
* Biotin => Biotinyl-5'-AMP. ATP + Biotin <=> Diphosphate + Biotinyl-5'-AMP (R01074, EC 6.3.4.15). Catalysed by BirA family transcriptional regulator, biotin operon repressor / biotin---[acetyl-CoA-carboxylase] ligase: EBAPG3_013420.
* Biotinyl-5'-AMP => Holo-[carboxylase]. Biotinyl-5'-AMP + Apo-[carboxylase] <=> AMP + Holo-[carboxylase] (R05145, EC 6.3.4.15). Catalysed by BirA family transcriptional regulator, biotin operon repressor / biotin---[acetyl-CoA-carboxylase] ligase: EBAPG3_013420.

Modules complete in this genome:
* Biotin biosynthesis, pimeloyl-ACP/CoA => biotin (M00123)
* Pimeloyl-ACP biosynthesis, BioC-BioH pathway, malonyl-ACP => pimeloyl-ACP (M00572)
